Exchange/demand reaction in Paeniclostridium sordellii W2946
Subsystem of AGORA2 Paeniclostridium sordellii W2946, a genome-scale metabolic model of Paeniclostridium sordellii W2946, version 2.01. It holds 150 reactions and 113 genes.
Reactions are grouped by the subsystem they have in other AGORA2 strains.

1. Demand for ATP, Cytosolic
   ATP + H2O → ADP + H+ + phosphate  (cytoplasm)

2. DNA replication
   → DNA replication  (cytoplasm)
   Genes: Paeniclostridium_sordellii_W2946__.RAST.CDS.2149 and Paeniclostridium_sordellii_W2946__.RAST.CDS.3270 and unknown gene and Paeniclostridium_sordellii_W2946__.RAST.CDS.3456 and Paeniclostridium_sordellii_W2946__.RAST.CDS.3264 and unknown gene and (Paeniclostridium_sordellii_W2946__.RAST.CDS.2903 or Paeniclostridium_sordellii_W2946__.RAST.CDS.1962 or Paeniclostridium_sordellii_W2946__.RAST.CDS.2039) and Paeniclostridium_sordellii_W2946__.RAST.CDS.3268 and (Paeniclostridium_sordellii_W2946__.RAST.CDS.1552 or Paeniclostridium_sordellii_W2946__.RAST.CDS.2593) and Paeniclostridium_sordellii_W2946__.RAST.CDS.3265 and unknown gene and Paeniclostridium_sordellii_W2946__.RAST.CDS.3411 and unknown genes and Paeniclostridium_sordellii_W2946__.RAST.CDS.2491 and Paeniclostridium_sordellii_W2946__.RAST.CDS.1998 and Paeniclostridium_sordellii_W2946__.RAST.CDS.2576 and (Paeniclostridium_sordellii_W2946__.RAST.CDS.1380 or Paeniclostridium_sordellii_W2946__.RAST.CDS.3290 or Paeniclostridium_sordellii_W2946__.RAST.CDS.2837 or Paeniclostridium_sordellii_W2946__.RAST.CDS.3253) and (Paeniclostridium_sordellii_W2946__.RAST.CDS.1042 or Paeniclostridium_sordellii_W2946__.RAST.CDS.2339) and Paeniclostridium_sordellii_W2946__.RAST.CDS.1999 and Paeniclostridium_sordellii_W2946__.RAST.CDS.2947 and (Paeniclostridium_sordellii_W2946__.RAST.CDS.1395 or Paeniclostridium_sordellii_W2946__.RAST.CDS.2723) and Paeniclostridium_sordellii_W2946__.RAST.CDS.2898

3. Protein biosynthesis
   → Protein biosynthesis  (cytoplasm)
   Genes: Paeniclostridium_sordellii_W2946__.RAST.CDS.2286 and Paeniclostridium_sordellii_W2946__.RAST.CDS.22 and Paeniclostridium_sordellii_W2946__.RAST.CDS.3006 and Paeniclostridium_sordellii_W2946__.RAST.CDS.2169 and Paeniclostridium_sordellii_W2946__.RAST.CDS.2013 and unknown gene and (Paeniclostridium_sordellii_W2946__.RAST.CDS.2763 or Paeniclostridium_sordellii_W2946__.RAST.CDS.2262) and Paeniclostridium_sordellii_W2946__.RAST.CDS.2271 and Paeniclostridium_sordellii_W2946__.RAST.CDS.2289 and Paeniclostridium_sordellii_W2946__.RAST.CDS.2276 and Paeniclostridium_sordellii_W2946__.RAST.CDS.2254 and Paeniclostridium_sordellii_W2946__.RAST.CDS.2255 and Paeniclostridium_sordellii_W2946__.RAST.CDS.2285 and Paeniclostridium_sordellii_W2946__.RAST.CDS.3289 and Paeniclostridium_sordellii_W2946__.RAST.CDS.3 and Paeniclostridium_sordellii_W2946__.RAST.CDS.2284 and Paeniclostridium_sordellii_W2946__.RAST.CDS.3358 and Paeniclostridium_sordellii_W2946__.RAST.CDS.3291 and (Paeniclostridium_sordellii_W2946__.RAST.CDS.508 or Paeniclostridium_sordellii_W2946__.RAST.CDS.20) and Paeniclostridium_sordellii_W2946__.RAST.CDS.2580 and Paeniclostridium_sordellii_W2946__.RAST.CDS.2859 and Paeniclostridium_sordellii_W2946__.RAST.CDS.2281 and Paeniclostridium_sordellii_W2946__.RAST.CDS.3399 and Paeniclostridium_sordellii_W2946__.RAST.CDS.2073 and Paeniclostridium_sordellii_W2946__.RAST.CDS.2278 and Paeniclostridium_sordellii_W2946__.RAST.CDS.3007 and Paeniclostridium_sordellii_W2946__.RAST.CDS.2263 and Paeniclostridium_sordellii_W2946__.RAST.CDS.1462 and Paeniclostridium_sordellii_W2946__.RAST.CDS.3295 and Paeniclostridium_sordellii_W2946__.RAST.CDS.8 and Paeniclostridium_sordellii_W2946__.RAST.CDS.2181 and Paeniclostridium_sordellii_W2946__.RAST.CDS.2476 and Paeniclostridium_sordellii_W2946__.RAST.CDS.3442 and Paeniclostridium_sordellii_W2946__.RAST.CDS.2086 and Paeniclostridium_sordellii_W2946__.RAST.CDS.3366 and Paeniclostridium_sordellii_W2946__.RAST.CDS.2273 and Paeniclostridium_sordellii_W2946__.RAST.CDS.7 and Paeniclostridium_sordellii_W2946__.RAST.CDS.3019 and Paeniclostridium_sordellii_W2946__.RAST.CDS.2264 and Paeniclostridium_sordellii_W2946__.RAST.CDS.2148 and Paeniclostridium_sordellii_W2946__.RAST.CDS.2265 and Paeniclostridium_sordellii_W2946__.RAST.CDS.3003 and Paeniclostridium_sordellii_W2946__.RAST.CDS.2287 and (Paeniclostridium_sordellii_W2946__.RAST.CDS.521 or Paeniclostridium_sordellii_W2946__.RAST.CDS.3112) and Paeniclostridium_sordellii_W2946__.RAST.CDS.2515 and Paeniclostridium_sordellii_W2946__.RAST.CDS.3111 and Paeniclostridium_sordellii_W2946__.RAST.CDS.4 and unknown gene and Paeniclostridium_sordellii_W2946__.RAST.CDS.2272 and Paeniclostridium_sordellii_W2946__.RAST.CDS.2183 and Paeniclostridium_sordellii_W2946__.RAST.CDS.3271 and Paeniclostridium_sordellii_W2946__.RAST.CDS.3012 and Paeniclostridium_sordellii_W2946__.RAST.CDS.2288 and Paeniclostridium_sordellii_W2946__.RAST.CDS.2473 and Paeniclostridium_sordellii_W2946__.RAST.CDS.2290 and Paeniclostridium_sordellii_W2946__.RAST.CDS.2283 and Paeniclostridium_sordellii_W2946__.RAST.CDS.2274 and Paeniclostridium_sordellii_W2946__.RAST.CDS.2275 and unknown gene and Paeniclostridium_sordellii_W2946__.RAST.CDS.2280 and Paeniclostridium_sordellii_W2946__.RAST.CDS.2072 and (Paeniclostridium_sordellii_W2946__.RAST.CDS.393 or Paeniclostridium_sordellii_W2946__.RAST.CDS.3063) and Paeniclostridium_sordellii_W2946__.RAST.CDS.1948 and Paeniclostridium_sordellii_W2946__.RAST.CDS.2493 and Paeniclostridium_sordellii_W2946__.RAST.CDS.9 and Paeniclostridium_sordellii_W2946__.RAST.CDS.2282 and Paeniclostridium_sordellii_W2946__.RAST.CDS.2341 and Paeniclostridium_sordellii_W2946__.RAST.CDS.2277 and Paeniclostridium_sordellii_W2946__.RAST.CDS.13 and Paeniclostridium_sordellii_W2946__.RAST.CDS.2584 and Paeniclostridium_sordellii_W2946__.RAST.CDS.166 and Paeniclostridium_sordellii_W2946__.RAST.CDS.2291 and unknown gene and Paeniclostridium_sordellii_W2946__.RAST.CDS.3011 and Paeniclostridium_sordellii_W2946__.RAST.CDS.2504 and Paeniclostridium_sordellii_W2946__.RAST.CDS.2279 and Paeniclostridium_sordellii_W2946__.RAST.CDS.2260

4. RNA transcription
   → RNA transcription  (cytoplasm)
   Genes: (Paeniclostridium_sordellii_W2946__.RAST.CDS.1394 or Paeniclostridium_sordellii_W2946__.RAST.CDS.193) and unknown gene and Paeniclostridium_sordellii_W2946__.RAST.CDS.6 and Paeniclostridium_sordellii_W2946__.RAST.CDS.1956 and Paeniclostridium_sordellii_W2946__.RAST.CDS.2261 and Paeniclostridium_sordellii_W2946__.RAST.CDS.3272 and Paeniclostridium_sordellii_W2946__.RAST.CDS.2544 and unknown genes and Paeniclostridium_sordellii_W2946__.RAST.CDS.2574 and Paeniclostridium_sordellii_W2946__.RAST.CDS.2583 and unknown gene and Paeniclostridium_sordellii_W2946__.RAST.CDS.5

Boundary reactions, cytoplasm, leaves the system: 4-Hydroxy-benzyl alcohol; 5-deoxyribose; Hydroquinone; Biotin.

Boundary reactions, extracellular, both ways: 1,2-Diacyl-sn-glycerol (dioctadecanoyl, n-C18:0); meso-2,6-Diaminoheptanedioate; 4-Aminobutanoate; L-cysteate(1-); Acetate; Acetaldehyde; N-acetyl-D-glucosamine; Adenosine; Adenosylcobalamin; D-alanine; L-alanine; L-alanyl-L-aspartate; L-alanyl-L-glutamine; L-alanyl-L-glutamate; L-alanylglycine; L-alanyl-L-histidine; L-alanyl-L-leucine; L-alanyl-L-threonine; Arbutin; L-arginine; Arsenobetaine; arsenite; arsenate; L-aspartate; (R)-3-hydroxybutyrate; Biotin; Butyrate; butanesulfonate; calcium(2+); Cob(I)alamin; Cob(II)alamin; Cadmium; cellobiose; L-cysteinylglycine; Methanethiol; Chloride; Carbon dioxide; Co2+; chromate; Cu2+; Cytidine; 2-deoxyadenosine; Deoxycytidine; Deoxyguanosine; Deoxyinosine; 2-deoxy-D-ribose; Deoxyuridine; ethanesulfonate; Ethanol; Fe2+; Fe3+; Ferrichrome; Formate; D-Fructose; Fumarate; galactitol; D-Glucosamine; glycolaldehyde; D-glucose; L-glutamate; Glycine; Glycyl-L-asparagine; Glycyl-L-aspartate; glycine betaine; Glycerol; Glycerol 3-phosphate; Gly-Cys; Glycyl-L-glutamine; Glycyl-L-glutamate; Glycylleucine; Glycyl-L-methionine; Glycylphenylalanine; Glycylproline; Glycyl-L-tyrosine; proton; Hydrogen; Water; hexanesulfonate; Hg2+; L-histidine; Hypoxanthine; L-isoleucine; Indole; Inosine; Isethionic acid; Isobutyrate, 2-Methylpropanoate; Isocaproate; Isovalerate, 3-Methylbutanoate; potassium; D-lactate; L-leucine; L-lysine; Maltose; D-Mannose; L-methionine; L-methionyl-L-alanine; magnesium; Mn2+; D-Mannitol; 3-(n-Morpholino)Propanesulfonic Acid; Menaquinone 7; methanesulfonate; Sodium; Nicotinate; Ammonium; O2; Ornithine; phenylacetate; Lead; L-phenylalanine; Protoheme; keto-phenylpyruvate; hydrogenphosphate; (R)-Pantothenate; Propionate; L-proline; Putrescine; D-ribose; Riboflavin; Salicin; D-glucitol; L-serine; Siroheme; sulfate; Spermidine; Succinate; Sucrose; sulfoacetate; Taurine; Thiamin; L-threonine; Thymidine; Trehalose; L-tryptophan; L-tyrosine; uracil; Urea; Uridine; L-valine; Zinc.

Boundary reactions, cytoplasm, both ways: Produced biomass; Peptidoglycan polymer (n-1 subunits).